Usp16
Organism: Mus musculus (translated from human by orthology)
Identifier: Q99LG0
Protein name: Ubiquitin carboxyl-terminal hydrolase 16

Regulation collected from pathway and interaction resources:
1. Cdk1 (Cyclin-dependent kinase 1) activates Usp16 [BioGRID, HINT, HPRD, PhosphoPoint, PhosphoSite, REACH, RLIMS-P, SIGNOR, SPIKE, iPTMnet, phosphoELM; PMID 10077596, 24013421, 26323689, 28380042, 16189514]
2. Ttk (Dual specificity protein kinase TTK) inhibits Usp16 [PhosphoSite, REACH, RLIMS-P, SIGNOR; PMID 24013421, 28380042]
3. Plk1 (Serine/threonine-protein kinase PLK1) activates Usp16 [PhosphoSite, RLIMS-P, SIGNOR, iPTMnet; PMID 26323689]
4. Phosphorylation at Ser414 by Ttk [PhosphoSite, RLIMS-P, SIGNOR; PMID 28380042]
5. Binding partners, no direction known: H2ac1 [BioGRID, HINT; PMID 17914355, 36197973, 21245042, 24013421]; H2ac12 [BioGRID, HINT; PMID 17914355, 36197973, 21245042, 24013421]; H2ac20 [BioGRID, HINT; PMID 17914355, 36197973, 21245042, 24013421]; H2ac21 [BioGRID, HINT; PMID 17914355, 36197973, 21245042, 24013421]; H2ac25 [BioGRID, HINT; PMID 17914355, 36197973, 21245042, 24013421]; H2ac4 [BioGRID, HINT; PMID 17914355, 36197973, 21245042, 24013421]; H2aj [BioGRID, HINT; PMID 17914355, 36197973, 21245042, 24013421]; H2ax [BioGRID, HINT; PMID 17914355, 36197973, 21245042, 24013421]; Hist1h2af [BioGRID, HINT; PMID 17914355, 36197973, 21245042, 24013421]; Hist2h2aa1; Hist2h2aa2 [BioGRID, HINT; PMID 17914355, 36197973, 21245042, 24013421]; Ubc [BioGRID, HINT; PMID 32110315, 15171253, 22195557, 28190767, 29576527, 34642328]